L-proline degradation into L-glutamate in Pocillopora damicornis

Class: Amino-acid degradation. Proteins placed by automatic annotation (unreviewed entries).

Sub-pathway: L-glutamate from L-proline
Step 2 of 2: L-glutamate gamma-semialdehyde dehydrogenase (EC 1.2.1.88). Genes: pdam_00021786 (A0A3M6UKW7)
  L-glutamate 5-semialdehyde + NAD(+) + H2O = L-glutamate + NADH + 2 H(+) [RHEA:30235]
